ecModel (Yeast-Species-GEMs, ec_Zygosaccharomyces_rouxii_GEM): Carbon metabolism (part 2 of 2)
Organism: Zygosaccharomyces rouxii
216 reactions and 89 genes.

reaction | equation | compartment | EC | gene rule | PMID
r_0507No1: glycine-cleavage complex (lipoylprotein) (No1) | S(8)-aminomethyldihydrolipoylprotein [mitochondrion] + THF [mitochondrion] + 3.0899e-07 prot_C5DPI0 [cytoplasm] + 3.0899e-07 prot_C5DSK7 [cytoplasm] + 3.0899e-07 prot_C5DXA8 [cytoplasm] + 3.0899e-07 prot_C5E4R6 [cytoplasm] -> 5,10-methylenetetrahydrofolate [mitochondrion] + ammonium [mitochondrion] + dihydrolipoylprotein [mitochondrion] | several | - | C5DSK7_ZYGRC and C5DPI0_ZYGRC and C5DXA8_ZYGRC and C5E4R6_ZYGRC | -
r_0508No1: glycine-cleavage complex (lipoylprotein) (No1) | dihydrolipoylprotein [mitochondrion] + NAD [mitochondrion] + 3.0899e-07 prot_C5DPI0 [cytoplasm] + 3.0899e-07 prot_C5DSK7 [cytoplasm] + 3.0899e-07 prot_C5DXA8 [cytoplasm] + 3.0899e-07 prot_C5E4R6 [cytoplasm] -> H+ [mitochondrion] + lipoylprotein [mitochondrion] + NADH [mitochondrion] | several | - | C5DSK7_ZYGRC and C5DPI0_ZYGRC and C5DXA8_ZYGRC and C5E4R6_ZYGRC | -
r_0503No2: glycine hydroxymethyltransferase (No2) | 1.8519e-05 prot_C5DX90 [cytoplasm] + pmet_r_0503 [mitochondrion] -> 5,10-methylenetetrahydrofolate [mitochondrion] + H2O [mitochondrion] + L-glycine [mitochondrion] | several | - | C5DX90_ZYGRC | -
r_0503_REVNo2: glycine hydroxymethyltransferase (reversible) (No2) | 1.7581e-05 prot_C5DX90 [cytoplasm] + pmet_r_0503_REV [mitochondrion] -> L-serine [mitochondrion] + THF [mitochondrion] | several | - | C5DX90_ZYGRC | -
r_0505No2: glycine-cleavage complex (lipoamide) (No2) | 3.0899e-07 prot_C5DXA8 [cytoplasm] + pmet_r_0505 [mitochondrion] + 3.0899e-07 prot_C5DP90 [cytoplasm] + 3.0899e-07 prot_C5DY60 [cytoplasm] -> H+ [mitochondrion] + lipoamide [mitochondrion] + NADH [mitochondrion] | several | - | C5DY60_ZYGRC and C5DXA8_ZYGRC and C5DP90_ZYGRC | -
r_1022No1: succinate-CoA ligase (ADP-forming) (No1) | ADP [mitochondrion] + phosphate [mitochondrion] + succinyl-CoA [mitochondrion] + 1.382e-06 prot_C5DW24 [cytoplasm] + 1.382e-06 prot_C5DYJ8 [cytoplasm] -> ATP [mitochondrion] + CoA [mitochondrion] + succinate [mitochondrion] | several | - | C5DYJ8_ZYGRC and C5DW24_ZYGRC | -
r_1021No1: succinate dehydrogenase (ubiquinone-6) (No1) | succinate [mitochondrion] + ubiquinone-6 [mitochondrion] + 1.6633e-06 prot_C5DSX9 [cytoplasm] + 1.6633e-06 prot_C5DTR7 [cytoplasm] + 1.6633e-06 prot_C5DZW6 [cytoplasm] + 1.6633e-06 prot_C5E1E5 [cytoplasm] -> fumarate [mitochondrion] + ubiquinol-6 [mitochondrion] | several | - | ZYRO0C03828g and C5DTR7_ZYGRC and C5E1E5_ZYGRC and C5DZW6_ZYGRC | -
r_0451: fumarase | fumarate + H2O -> (S)-malate | mitochondrion | 4.2.1.2 | C5DTE8_ZYGRC | -
r_0718: malic enzyme (NAD) | (S)-malate + NAD -> CO2 + NADH + pyruvate | mitochondrion | 1.1.1.38 | C5DQP3_ZYGRC | -
r_0961No1: pyruvate dehydrogenase (No1) | CoA [mitochondrion] + NAD [mitochondrion] + pyruvate [mitochondrion] + 3.9739e-06 prot_C5DXA8 [cytoplasm] + 3.9739e-06 prot_C5DP81 [cytoplasm] + 3.9739e-06 prot_C5DQ72 [cytoplasm] + 3.9739e-06 prot_C5DSP9 [cytoplasm] -> acetyl-CoA [mitochondrion] + CO2 [mitochondrion] + NADH [mitochondrion] | several | - | C5DQ72_ZYGRC and C5DSP9_ZYGRC and C5DXA8_ZYGRC and C5DP81_ZYGRC | -
r_0104: acetyl-CoA C-acetyltransferase | 2 acetyl-CoA -> acetoacetyl-CoA + CoA | mitochondrion | 2.3.1.9 | C5DPE5_ZYGRC | -
r_0104_REV: acetyl-CoA C-acetyltransferase (reversible) | acetoacetyl-CoA + CoA -> 2 acetyl-CoA | mitochondrion | 2.3.1.9 | C5DPE5_ZYGRC | -
r_0300: citrate synthase | acetyl-CoA + H2O + oxaloacetate -> citrate + CoA + H+ | mitochondrion | 2.3.3.1 | C5E4A5_ZYGRC or C5DXE7_ZYGRC | -
arm_r_0302: citrate to cis-aconitate(3-) (arm) | citrate -> pmet_r_0302 | mitochondrion | - | C5DUM4_ZYGRC or C5E1M3_ZYGRC | -
r_0302No1: citrate to cis-aconitate(3-) (No1) | 1.382e-10 prot_C5DUM4 [cytoplasm] + pmet_r_0302 [mitochondrion] -> cis-aconitate [mitochondrion] + H2O [mitochondrion] | several | - | C5DUM4_ZYGRC | -
arm_r_0280: cis-aconitate(3-) to isocitrate (arm) | cis-aconitate + H2O -> pmet_r_0280 | mitochondrion | - | C5DUM4_ZYGRC or C5E1M3_ZYGRC | -
r_0280No1: cis-aconitate(3-) to isocitrate (No1) | pmet_r_0280 [mitochondrion] + 1.382e-10 prot_C5DUM4 [cytoplasm] -> isocitrate [mitochondrion] | several | - | C5DUM4_ZYGRC | -
r_0658: isocitrate dehydrogenase (NAD+) | isocitrate + NAD -> 2-oxoglutarate + CO2 + NADH | mitochondrion | 1.1.1.41 | C5DV03_ZYGRC and C5DW19_ZYGRC | -
arm_r_2131: isocitrate dehydrogenase (arm) | isocitrate + NADP(+) -> pmet_r_2131 | mitochondrion | - | ZYRO0E05016g or C5DRZ2_ZYGRC | -
r_2131No1: isocitrate dehydrogenase (No1) | 4.7646e-06 prot_C5E4D4 [cytoplasm] + pmet_r_2131 [mitochondrion] -> 2-oxoglutarate [mitochondrion] + CO2 [mitochondrion] + NADPH [mitochondrion] | several | - | ZYRO0E05016g | -
r_2131No2: isocitrate dehydrogenase (No2) | 4.7646e-06 prot_C5DRZ2 [cytoplasm] + pmet_r_2131 [mitochondrion] -> 2-oxoglutarate [mitochondrion] + CO2 [mitochondrion] + NADPH [mitochondrion] | several | - | C5DRZ2_ZYGRC | -
arm_r_0280_REV: cis-aconitate(3-) to isocitrate (reversible) (arm) | isocitrate -> pmet_r_0280_REV | mitochondrion | - | C5DUM4_ZYGRC or C5E1M3_ZYGRC | -
r_0280_REVNo1: cis-aconitate(3-) to isocitrate (reversible) (No1) | 1.382e-10 prot_C5DUM4 [cytoplasm] + pmet_r_0280_REV [mitochondrion] -> cis-aconitate [mitochondrion] + H2O [mitochondrion] | several | - | C5DUM4_ZYGRC | -
arm_r_0302_REV: citrate to cis-aconitate(3-) (reversible) (arm) | cis-aconitate + H2O -> pmet_r_0302_REV | mitochondrion | - | C5DUM4_ZYGRC or C5E1M3_ZYGRC | -
r_0302_REVNo1: citrate to cis-aconitate(3-) (reversible) (No1) | 1.382e-10 prot_C5DUM4 [cytoplasm] + pmet_r_0302_REV [mitochondrion] -> citrate [mitochondrion] | several | - | C5DUM4_ZYGRC | -
r_0302_REVNo2: citrate to cis-aconitate(3-) (reversible) (No2) | 1.382e-10 prot_C5E1M3 [cytoplasm] + pmet_r_0302_REV [mitochondrion] -> citrate [mitochondrion] | several | - | C5E1M3_ZYGRC | -
r_0280_REVNo2: cis-aconitate(3-) to isocitrate (reversible) (No2) | 1.382e-10 prot_C5E1M3 [cytoplasm] + pmet_r_0280_REV [mitochondrion] -> cis-aconitate [mitochondrion] + H2O [mitochondrion] | several | - | C5E1M3_ZYGRC | -
r_0280No2: cis-aconitate(3-) to isocitrate (No2) | pmet_r_0280 [mitochondrion] + 1.382e-10 prot_C5E1M3 [cytoplasm] -> isocitrate [mitochondrion] | several | - | C5E1M3_ZYGRC | -
r_0302No2: citrate to cis-aconitate(3-) (No2) | 1.382e-10 prot_C5E1M3 [cytoplasm] + pmet_r_0302 [mitochondrion] -> cis-aconitate [mitochondrion] + H2O [mitochondrion] | several | - | C5E1M3_ZYGRC | -
r_0719: malic enzyme (NADP) | (S)-malate + NADP(+) -> CO2 + NADPH + pyruvate | mitochondrion | 1.1.1.38 | C5DQP3_ZYGRC | -
r_0451_REV: fumarase (reversible) | (S)-malate -> fumarate + H2O | mitochondrion | 4.2.1.2 | C5DTE8_ZYGRC | -
r_1021_REVNo1: succinate dehydrogenase (ubiquinone-6) (reversible) (No1) | fumarate [mitochondrion] + ubiquinol-6 [mitochondrion] + 4.6296e-06 prot_C5DSX9 [cytoplasm] + 4.6296e-06 prot_C5DTR7 [cytoplasm] + 4.6296e-06 prot_C5DZW6 [cytoplasm] + 4.6296e-06 prot_C5E1E5 [cytoplasm] -> succinate [mitochondrion] + ubiquinone-6 [mitochondrion] | several | - | ZYRO0C03828g and C5DTR7_ZYGRC and C5E1E5_ZYGRC and C5DZW6_ZYGRC | -
r_0713No1: malate dehydrogenase (No1) | (S)-malate [mitochondrion] + NAD [mitochondrion] + 1.5432e-05 prot_C5E3W9 [cytoplasm] -> H+ [mitochondrion] + NADH [mitochondrion] + oxaloacetate [mitochondrion] | several | - | C5E3W9_ZYGRC | -
r_0028: 2-methylcitrate synthase | H2O + oxaloacetate + propionyl-CoA -> 2-methylcitrate + CoA + H+ | mitochondrion | 2.3.3.1 | C5DXE7_ZYGRC | -
r_0713_REVNo1: malate dehydrogenase (reversible) (No1) | H+ [mitochondrion] + NADH [mitochondrion] + oxaloacetate [mitochondrion] + 6.101e-08 prot_C5E3W9 [cytoplasm] -> (S)-malate [mitochondrion] + NAD [mitochondrion] | several | - | C5E3W9_ZYGRC | -
r_0812: O-acetylhomoserine (thiol)-lyase | methanethiol + O-acetyl-L-homoserine -> acetate + H+ + L-methionine | cytoplasm | 2.5.1.47, 2.5.1.49 | C5E1M5_ZYGRC | -
r_0813: O-acetylhomoserine (thiol)-lyase | hydrogen sulfide + O-acetyl-L-homoserine -> acetate + H+ + L-homocysteine | cytoplasm | 2.5.1.47, 2.5.1.49 | C5E1M5_ZYGRC | -
arm_r_0113: acetyl-CoA synthetase (arm) | acetate + ATP + CoA -> pmet_r_0113 | mitochondrion | - | C5DSJ7_ZYGRC or C5DYN3_ZYGRC | -
r_0113No1: acetyl-CoA synthetase (No1) | 4.1708e-06 prot_C5DSJ7 [cytoplasm] + pmet_r_0113 [mitochondrion] -> acetyl-CoA [mitochondrion] + AMP [mitochondrion] + diphosphate [mitochondrion] | several | - | C5DSJ7_ZYGRC | -
r_0113No2: acetyl-CoA synthetase (No2) | 4.1708e-06 prot_C5DYN3 [cytoplasm] + pmet_r_0113 [mitochondrion] -> acetyl-CoA [mitochondrion] + AMP [mitochondrion] + diphosphate [mitochondrion] | several | - | C5DYN3_ZYGRC | -
arm_r_0114: acetyl-CoA synthetase nuclear (arm) | acetate + ATP + CoA -> pmet_r_0114 | nucleus | - | C5DSJ7_ZYGRC or C5DYN3_ZYGRC | -
r_0114No1: acetyl-CoA synthetase nuclear (No1) | 4.1708e-06 prot_C5DSJ7 [cytoplasm] + pmet_r_0114 [nucleus] -> acetyl-CoA [nucleus] + AMP [nucleus] + diphosphate [nucleus] | several | - | C5DSJ7_ZYGRC | -
r_0114No2: acetyl-CoA synthetase nuclear (No2) | 4.1708e-06 prot_C5DYN3 [cytoplasm] + pmet_r_0114 [nucleus] -> acetyl-CoA [nucleus] + AMP [nucleus] + diphosphate [nucleus] | several | - | C5DYN3_ZYGRC | -
arm_r_0166: aldehyde dehydrogenase (2-methylbutanol, NAD) (arm) | 2-methylbutanal + H+ + NADH -> pmet_r_0166 | cytoplasm | - | ZYRO0C12562g or ZYRO0G03410g or ZYRO0C12562g or C5DYB4_ZYGRC | -
r_0166No1: aldehyde dehydrogenase (2-methylbutanol, NAD) (No1) | pmet_r_0166 + 8.0515e-06 prot_C5DTZ6 -> 2-methylbutanol + NAD | cytoplasm | - | ZYRO0C12562g | -
r_0166No2: aldehyde dehydrogenase (2-methylbutanol, NAD) (No2) | pmet_r_0166 + 8.0515e-06 prot_C5DZD3 -> 2-methylbutanol + NAD | cytoplasm | - | ZYRO0G03410g | -
r_0166No3: aldehyde dehydrogenase (2-methylbutanol, NAD) (No3) | pmet_r_0166 + 8.0515e-06 prot_C5DYB4 -> 2-methylbutanol + NAD | cytoplasm | - | ZYRO0C12562g | -
arm_r_0169: aldehyde dehydrogenase (2-phenylethanol, NAD) (arm) | H+ + NADH + phenylacetaldehyde -> pmet_r_0169 | cytoplasm | - | ZYRO0C12562g or ZYRO0G03410g or ZYRO0C12562g or C5DYB4_ZYGRC | -
r_0169No1: aldehyde dehydrogenase (2-phenylethanol, NAD) (No1) | 8.0515e-06 prot_C5DTZ6 + pmet_r_0169 -> 2-phenylethanol + NAD | cytoplasm | - | ZYRO0C12562g | -
r_0169No2: aldehyde dehydrogenase (2-phenylethanol, NAD) (No2) | 8.0515e-06 prot_C5DZD3 + pmet_r_0169 -> 2-phenylethanol + NAD | cytoplasm | - | ZYRO0G03410g | -
r_0169No3: aldehyde dehydrogenase (2-phenylethanol, NAD) (No3) | 8.0515e-06 prot_C5DYB4 + pmet_r_0169 -> 2-phenylethanol + NAD | cytoplasm | - | ZYRO0C12562g | -
arm_r_0179: aldehyde dehydrogenase (isoamyl alcohol, NAD) (arm) | 3-methylbutanal + H+ + NADH -> pmet_r_0179 | cytoplasm | - | ZYRO0C12562g or ZYRO0G03410g or ZYRO0C12562g or C5DYB4_ZYGRC | -
r_0179No1: aldehyde dehydrogenase (isoamyl alcohol, NAD) (No1) | 8.0515e-06 prot_C5DTZ6 + pmet_r_0179 -> isoamylol + NAD | cytoplasm | - | ZYRO0C12562g | -
r_0179No2: aldehyde dehydrogenase (isoamyl alcohol, NAD) (No2) | 8.0515e-06 prot_C5DZD3 + pmet_r_0179 -> isoamylol + NAD | cytoplasm | - | ZYRO0G03410g | -
r_0179No3: aldehyde dehydrogenase (isoamyl alcohol, NAD) (No3) | 8.0515e-06 prot_C5DYB4 + pmet_r_0179 -> isoamylol + NAD | cytoplasm | - | ZYRO0C12562g | -
arm_r_0182: aldehyde dehydrogenase (isobutyl alcohol, NAD) (arm) | H+ + isobutyraldehyde + NADH -> pmet_r_0182 | cytoplasm | - | ZYRO0C12562g or ZYRO0G03410g or ZYRO0C12562g or C5DYB4_ZYGRC | -
r_0182No1: aldehyde dehydrogenase (isobutyl alcohol, NAD) (No1) | 8.0515e-06 prot_C5DTZ6 + pmet_r_0182 -> isobutanol + NAD | cytoplasm | - | ZYRO0C12562g | -
r_0182No2: aldehyde dehydrogenase (isobutyl alcohol, NAD) (No2) | 8.0515e-06 prot_C5DZD3 + pmet_r_0182 -> isobutanol + NAD | cytoplasm | - | ZYRO0G03410g | -
r_0182No3: aldehyde dehydrogenase (isobutyl alcohol, NAD) (No3) | 8.0515e-06 prot_C5DYB4 + pmet_r_0182 -> isobutanol + NAD | cytoplasm | - | ZYRO0C12562g | -
arm_r_0186: aldehyde dehydrogenase (tryptophol, NAD) (arm) | H+ + indol-3-ylacetaldehyde + NADH -> pmet_r_0186 | cytoplasm | - | ZYRO0C12562g or ZYRO0G03410g or ZYRO0C12562g or C5DYB4_ZYGRC | -
r_0186No1: aldehyde dehydrogenase (tryptophol, NAD) (No1) | 8.0515e-06 prot_C5DTZ6 + pmet_r_0186 -> NAD + tryptophol | cytoplasm | - | ZYRO0C12562g | -
r_0186No2: aldehyde dehydrogenase (tryptophol, NAD) (No2) | 8.0515e-06 prot_C5DZD3 + pmet_r_0186 -> NAD + tryptophol | cytoplasm | - | ZYRO0G03410g | -
r_0186No3: aldehyde dehydrogenase (tryptophol, NAD) (No3) | 8.0515e-06 prot_C5DYB4 + pmet_r_0186 -> NAD + tryptophol | cytoplasm | - | ZYRO0C12562g | -
arm_r_0255: catalase (arm) | 2 hydrogen peroxide -> pmet_r_0255 | cytoplasm | - | ZYRO0C17842g or ZYRO0G22462g | -
r_0255No1: catalase (No1) | pmet_r_0255 + 2.0129e-05 prot_C5DUL9 -> 2 H2O + oxygen | cytoplasm | - | ZYRO0C17842g | -
r_0255No2: catalase (No2) | pmet_r_0255 + 2.0129e-05 prot_C5E1N5 -> 2 H2O + oxygen | cytoplasm | - | ZYRO0G22462g | -
arm_r_0256: catalase (arm) | 2 hydrogen peroxide -> pmet_r_0256 | peroxisome | - | C5DXX0_ZYGRC or ZYRO0E10318g or ZYRO0E10318g | -
r_0256No1: catalase (No1) | pmet_r_0256 [peroxisome] + 2.2222e-09 prot_C5DXX0 [cytoplasm] -> 2 H2O [peroxisome] + oxygen [peroxisome] | several | - | C5DXX0_ZYGRC | -
r_0256No2: catalase (No2) | pmet_r_0256 [peroxisome] + 2.2222e-09 prot_C5E502 [cytoplasm] -> 2 H2O [peroxisome] + oxygen [peroxisome] | several | - | ZYRO0E10318g | -
arm_r_0533: hexokinase (D-fructose:ATP) (arm) | ATP + D-fructose -> pmet_r_0533 | cytoplasm | - | C5DS77_ZYGRC or C5E4Z1_ZYGRC | -
r_0533No1: hexokinase (D-fructose:ATP) (No1) | pmet_r_0533 + 4.9781e-06 prot_C5DS77 -> ADP + D-fructose 6-phosphate + H+ | cytoplasm | - | C5DS77_ZYGRC | -
r_0533No2: hexokinase (D-fructose:ATP) (No2) | pmet_r_0533 + 4.9781e-06 prot_C5E4Z1 -> ADP + D-fructose 6-phosphate + H+ | cytoplasm | - | C5E4Z1_ZYGRC | -
arm_r_0534: hexokinase (D-glucose:ATP) (arm) | ATP + D-glucose -> pmet_r_0534 | cytoplasm | - | C5DS77_ZYGRC or ZYRO0F17864g or C5E4Z1_ZYGRC | -
r_0534No1: hexokinase (D-glucose:ATP) (No1) | 4.9781e-06 prot_C5DS77 + pmet_r_0534 -> ADP + D-glucose 6-phosphate + H+ | cytoplasm | - | C5DS77_ZYGRC | -
r_0534No2: hexokinase (D-glucose:ATP) (No2) | pmet_r_0534 + 4.9781e-06 prot_C5DZ34 -> ADP + D-glucose 6-phosphate + H+ | cytoplasm | - | ZYRO0F17864g | -
r_0534No3: hexokinase (D-glucose:ATP) (No3) | 4.9781e-06 prot_C5E4Z1 + pmet_r_0534 -> ADP + D-glucose 6-phosphate + H+ | cytoplasm | - | C5E4Z1_ZYGRC | -
arm_r_0535: hexokinase (D-mannose:ATP) (arm) | ATP + D-mannose -> pmet_r_0535 | cytoplasm | - | C5DS77_ZYGRC or C5E4Z1_ZYGRC | -
r_0535No1: hexokinase (D-mannose:ATP) (No1) | 4.9781e-06 prot_C5DS77 + pmet_r_0535 -> ADP + D-mannose 6-phosphate + H+ | cytoplasm | - | C5DS77_ZYGRC | -
r_0535No2: hexokinase (D-mannose:ATP) (No2) | 4.9781e-06 prot_C5E4Z1 + pmet_r_0535 -> ADP + D-mannose 6-phosphate + H+ | cytoplasm | - | C5E4Z1_ZYGRC | -
arm_r_0661: isocitrate dehydrogenase (NADP+), peroxisomal (arm) | isocitrate + NADP(+) -> pmet_r_0661 | peroxisome | - | ZYRO0E05016g or C5DRZ2_ZYGRC | -
r_0661No1: isocitrate dehydrogenase (NADP+), peroxisomal (No1) | 4.7646e-06 prot_C5E4D4 [cytoplasm] + pmet_r_0661 [peroxisome] -> 2-oxoglutarate [peroxisome] + CO2 [peroxisome] + NADPH [peroxisome] | several | - | ZYRO0E05016g | -
r_0661No2: isocitrate dehydrogenase (NADP+), peroxisomal (No2) | 4.7646e-06 prot_C5DRZ2 [cytoplasm] + pmet_r_0661 [peroxisome] -> 2-oxoglutarate [peroxisome] + CO2 [peroxisome] + NADPH [peroxisome] | several | - | C5DRZ2_ZYGRC | -
r_0693No1: L-threonine deaminase (No1) | L-threonine [mitochondrion] + 9.6787e-07 prot_C5DQT2 [cytoplasm] -> 2-oxobutanoate [mitochondrion] + ammonium [mitochondrion] | several | - | C5DQT2_ZYGRC | -
r_1030No1: tetrahydrofolate aminomethyltransferase (No1) | 5,10-methenyl-THF [mitochondrion] + H2O [mitochondrion] + 3.0899e-07 prot_C5DPI0 [cytoplasm] + 3.0899e-07 prot_C5DSK7 [cytoplasm] + 3.0899e-07 prot_C5DXA8 [cytoplasm] + 3.0899e-07 prot_C5E4R6 [cytoplasm] -> 5-formyltetrahydrofolic acid [mitochondrion] + H+ [mitochondrion] | several | - | C5DSK7_ZYGRC and C5DPI0_ZYGRC and C5DXA8_ZYGRC and C5E4R6_ZYGRC | -
r_0156: alanine glyoxylate aminotransferase | glyoxylate + L-alanine -> L-glycine + pyruvate | cytoplasm | 2.6.1.44 | C5DX89_ZYGRC | -
r_0662: isocitrate lyase | isocitrate -> glyoxylate + succinate | cytoplasm | 4.1.3.1, 4.1.3.30 | C5DTG2_ZYGRC | -
arm_r_0303: citrate to cis-aconitate(3-), cytoplasmic (arm) | citrate -> pmet_r_0303 | cytoplasm | - | C5DUM4_ZYGRC or C5E1M3_ZYGRC | -
r_0303No1: citrate to cis-aconitate(3-), cytoplasmic (No1) | 1.382e-10 prot_C5DUM4 + pmet_r_0303 -> cis-aconitate + H2O | cytoplasm | - | C5DUM4_ZYGRC | -
arm_r_2305: cis-aconitate(3-) to isocitrate (arm) | cis-aconitate + H2O -> pmet_r_2305 | cytoplasm | - | C5DUM4_ZYGRC or C5E1M3_ZYGRC | -
r_2305No1: cis-aconitate(3-) to isocitrate (No1) | 1.382e-10 prot_C5DUM4 + pmet_r_2305 -> isocitrate | cytoplasm | - | C5DUM4_ZYGRC | -
arm_r_2305_REV: cis-aconitate(3-) to isocitrate (reversible) (arm) | isocitrate -> pmet_r_2305_REV | cytoplasm | - | C5DUM4_ZYGRC or C5E1M3_ZYGRC | -
r_2305_REVNo1: cis-aconitate(3-) to isocitrate (reversible) (No1) | 1.382e-10 prot_C5DUM4 + pmet_r_2305_REV -> cis-aconitate + H2O | cytoplasm | - | C5DUM4_ZYGRC | -
arm_r_0303_REV: citrate to cis-aconitate(3-), cytoplasmic (reversible) (arm) | cis-aconitate + H2O -> pmet_r_0303_REV | cytoplasm | - | C5DUM4_ZYGRC or C5E1M3_ZYGRC | -
r_0303_REVNo1: citrate to cis-aconitate(3-), cytoplasmic (reversible) (No1) | 1.382e-10 prot_C5DUM4 + pmet_r_0303_REV -> citrate | cytoplasm | - | C5DUM4_ZYGRC | -
r_0303_REVNo2: citrate to cis-aconitate(3-), cytoplasmic (reversible) (No2) | 1.382e-10 prot_C5E1M3 + pmet_r_0303_REV -> citrate | cytoplasm | - | C5E1M3_ZYGRC | -
r_2305_REVNo2: cis-aconitate(3-) to isocitrate (reversible) (No2) | 1.382e-10 prot_C5E1M3 + pmet_r_2305_REV -> cis-aconitate + H2O | cytoplasm | - | C5E1M3_ZYGRC | -
r_2305No2: cis-aconitate(3-) to isocitrate (No2) | 1.382e-10 prot_C5E1M3 + pmet_r_2305 -> isocitrate | cytoplasm | - | C5E1M3_ZYGRC | -
r_0303No2: citrate to cis-aconitate(3-), cytoplasmic (No2) | 1.382e-10 prot_C5E1M3 + pmet_r_0303 -> cis-aconitate + H2O | cytoplasm | - | C5E1M3_ZYGRC | -
r_0443No1: formaldehyde dehydrogenase (No1) | formaldehyde + glutathione + NAD + 3.1458e-06 prot_C5DYB4 -> H+ + NADH + S-formylglutathione | cytoplasm | - | C5DYB4_ZYGRC | -
r_0987No1: S-formylglutathione hydralase (No1) | H2O + S-formylglutathione + 2.3946e-06 prot_C5E1H2 -> formate + glutathione + H+ | cytoplasm | - | ZYRO0G20944g | -
arm_r_0445: formate dehydrogenase (arm) | formate + NAD -> pmet_r_0445 | cytoplasm | - | ZYRO0G18876g or ZYRO0G19866g or ZYRO0G19866g or ZYRO0G19866g | -
r_0445No1: formate dehydrogenase (No1) | pmet_r_0445 + 8.9606e-06 prot_C5E184 -> CO2 + NADH | cytoplasm | - | ZYRO0G18876g | -
r_0445No2: formate dehydrogenase (No2) | pmet_r_0445 + 8.9606e-06 prot_C5E1C4 -> CO2 + NADH | cytoplasm | - | ZYRO0G19866g | -
r_0987_REVNo1: S-formylglutathione hydralase (reversible) (No1) | formate + glutathione + H+ + 2.3946e-06 prot_C5E1H2 -> H2O + S-formylglutathione | cytoplasm | - | ZYRO0G20944g | -
r_0668No1: itaconate-CoA ligase (ADP-forming) (No1) | ATP [mitochondrion] + CoA [mitochondrion] + itaconate [mitochondrion] + 4.7241e-06 prot_C5DW24 [cytoplasm] + 4.7241e-06 prot_C5DYJ8 [cytoplasm] -> ADP [mitochondrion] + itaconyl-CoA [mitochondrion] + phosphate [mitochondrion] | several | - | C5DYJ8_ZYGRC and C5DW24_ZYGRC | -
r_0668_REVNo1: itaconate-CoA ligase (ADP-forming) (reversible) (No1) | ADP [mitochondrion] + itaconyl-CoA [mitochondrion] + phosphate [mitochondrion] + 1.2626e-05 prot_C5DW24 [cytoplasm] + 1.2626e-05 prot_C5DYJ8 [cytoplasm] -> ATP [mitochondrion] + CoA [mitochondrion] + itaconate [mitochondrion] | several | - | C5DYJ8_ZYGRC and C5DW24_ZYGRC | -